One subsystem of Penicillium chrysogenum (RamanLab/Metabolic-Modelling-of-the-ISS-Microbiome), a genome-scale metabolic model of Penicillium chrysogenum: 5 reactions and 1 gene.
The model file names no subsystems; reactions are grouped by the subsystem or pathway that their identifiers have in BiGG, VMH, KEGG or MetaCyc, so a group may be only a fragment of its pathway.

reaction | equation | compartment | EC | gene rule | PMID
peroxisomal fatty-acyl coenzyme A oxidase | strcoa + O2 → (2E)-Octadecenoyl-CoA + H2O2 | compartment x0 | 1.3.3.6 | EN45_113790 | -
peroxisomal fatty-acyl coenzyme A oxidase | Lauroyl-CoA + O2 → (2E)-Dodecenoyl-CoA + H2O2 | compartment x0 | 1.3.3.6 | EN45_113790 | -
peroxisomal fatty-acyl coenzyme A oxidase | Myristoyl-CoA + O2 → (2E)-Tetradecenoyl-CoA + H2O2 | compartment x0 | 1.3.3.6 | EN45_113790 | -
peroxisomal fatty-acyl coenzyme A oxidase | Palmitoyl-CoA + O2 → (2E)-Hexadecenoyl-CoA + H2O2 | compartment x0 | 1.3.3.6 | EN45_113790 | -
peroxisomal fatty-acyl coenzyme A oxidase | Decanoyl-CoA + O2 → (2E)-Decenoyl-CoA + H2O2 | compartment x0 | 1.3.3.6 | EN45_113790 | -

Subsystem: fatty acid beta-oxidation II (peroxisome)